Xylene degradation - Actinosynnema mirum
KEGG pathway ami00622
Organism: Actinosynnema mirum (Prokaryotes > Bacteria > Actinomycetota > Actinosynnema)
Projected from a reference pathway through KEGG orthologs, so not all of it need apply to this organism.
Class: Metabolism > Xenobiotics biodegradation and metabolism

Xylene degradation, xylene => methylbenzoate (module M00537, partly present):
1. p-Xylene => 4-Methylbenzyl alcohol. Reaction R05288. No gene is listed for this step.
2. 4-Methylbenzyl alcohol => p-Tolualdehyde. 4-Methylbenzyl alcohol + NAD+ <=> p-Tolualdehyde + NADH + H+ (R05282, EC 1.1.1.90). Catalysed by aryl-alcohol dehydrogenase: Amir_6807.
3. p-Tolualdehyde => Toluate. p-Tolualdehyde + NADP+ + H2O <=> Toluate + NADPH + H+ (R05289, EC 1.2.1.28). Catalysed by benzaldehyde dehydrogenase (NAD): Amir_2506.
4. New starting compound: o-Xylene => 2-Methylbenzyl alcohol. Reaction R05442. No gene is listed for this step.
5. 2-Methylbenzyl alcohol => 2-Methylbenzaldehyde. 2-Methylbenzyl alcohol + NAD+ <=> 2-Methylbenzaldehyde + NADH + H+ (R05348, EC 1.1.1.90). Catalysed by aryl-alcohol dehydrogenase: Amir_6807.
6. 2-Methylbenzaldehyde => o-Toluate. 2-Methylbenzaldehyde + NADP+ + H2O <=> o-Toluate + NADPH + H+ (R05663, EC 1.2.1.28). Catalysed by benzaldehyde dehydrogenase (NAD): Amir_2506.
7. New starting compound: m-Xylene => 3-Methylbenzyl alcohol. Reaction R05443. No gene is listed for this step.
8. 3-Methylbenzyl alcohol => 3-Methylbenzaldehyde. 3-Methylbenzyl alcohol + NAD+ <=> 3-Methylbenzaldehyde + NADH + H+ (R05347, EC 1.1.1.90). Catalysed by aryl-alcohol dehydrogenase: Amir_6807.
9. 3-Methylbenzaldehyde => m-Methylbenzoate. 3-Methylbenzaldehyde + NADP+ + H2O <=> m-Methylbenzoate + NADPH + H+ (R05664, EC 1.2.1.28). Catalysed by benzaldehyde dehydrogenase (NAD): Amir_2506.

Further reactions:
2-Hydroxy-5-methyl-cis,cis-muconate <=> 2-Oxo-5-methyl-cis-muconate (R05389, EC 5.3.2.6). Catalysed by 4-oxalocrotonate tautomerase: Amir_3312.
